CTP biosynthesis via de novo pathway in Hanamia caeni

Class: Pyrimidine metabolism. Proteins placed by automatic annotation (unreviewed entries).

Sub-pathway: UDP from UMP (UMPK route)
Step 1 of 1: UMP kinase (EC 2.7.4.22). Genes: pyrH (EFY79_05710, A0A3M9NMX9)
  UMP + ATP = UDP + ADP [RHEA:24400]

Sub-pathway: CTP from UDP
Step 2 of 2: CTP synthase (glutamine hydrolyzing) (EC 6.3.4.2). Genes: pyrG (EFY79_09725, A0A3M9NI11)
  UTP + L-glutamine + ATP + H2O = CTP + L-glutamate + ADP + phosphate + 2 H(+) [RHEA:26426]
  UTP + NH4(+) + ATP = CTP + ADP + phosphate + 2 H(+) [RHEA:16597]
  L-glutamine + H2O = L-glutamate + NH4(+) [RHEA:15889]
